Organism: Salix purpurea
Source: PlantRegMap
Method: promoter scan with the factor's binding motif, no further support

Genes with the motif in their promoter (656):
SapurV1A.0502s0120, SapurV1A.3600s0010, SapurV1A.0079s0560, SapurV1A.2891s0050, SapurV1A.0361s0140, SapurV1A.0212s0160, SapurV1A.0021s0420, SapurV1A.3083s0010, SapurV1A.0081s0600, SapurV1A.0052s0050, SapurV1A.0790s0060, SapurV1A.0989s0030, SapurV1A.3746s0010, SapurV1A.0523s0230, SapurV1A.6199s0020, SapurV1A.1156s0010, SapurV1A.0124s0240, SapurV1A.0182s0140, SapurV1A.1095s0060, SapurV1A.1021s0030, SapurV1A.0392s0230, SapurV1A.4644s0020, SapurV1A.0126s0370, SapurV1A.0044s0660, SapurV1A.1078s0160,
SapurV1A.0051s0530, SapurV1A.1869s0060, SapurV1A.0715s0080, SapurV1A.0832s0170, SapurV1A.4356s0010, SapurV1A.0101s0060, SapurV1A.0926s0050, SapurV1A.0081s0220, SapurV1A.0009s0160, SapurV1A.0394s0220, SapurV1A.0053s0290, SapurV1A.0001s0850, SapurV1A.1603s0090, SapurV1A.2247s0010, SapurV1A.0053s0650, SapurV1A.3401s0020, SapurV1A.0095s0020, SapurV1A.0996s0020, SapurV1A.0080s0380, SapurV1A.2589s0010, SapurV1A.0380s0100, SapurV1A.0223s0310, SapurV1A.0264s0160, SapurV1A.0005s0660, SapurV1A.1380s0040,
SapurV1A.6340s0010, SapurV1A.0350s0200, SapurV1A.0456s0070, SapurV1A.0098s0220, SapurV1A.1846s0020, SapurV1A.1746s0020, SapurV1A.0248s0190, SapurV1A.0231s0070, SapurV1A.0832s0070, SapurV1A.0433s0170, SapurV1A.0016s0840, SapurV1A.0179s0120, SapurV1A.0233s0350, SapurV1A.0746s0070, SapurV1A.0248s0320, SapurV1A.0122s0620, SapurV1A.0706s0020, SapurV1A.0058s0250, SapurV1A.0188s0530, SapurV1A.3295s0010, SapurV1A.1694s0030, SapurV1A.0053s0660, SapurV1A.1225s0090, SapurV1A.0747s0030, SapurV1A.0027s0680,
SapurV1A.0104s0180, SapurV1A.0095s0650, SapurV1A.0443s0060, SapurV1A.0167s0120, SapurV1A.0989s0120, SapurV1A.0845s0160, SapurV1A.0249s0200, SapurV1A.0001s2180, SapurV1A.0331s0200, SapurV1A.0225s0240, SapurV1A.0829s0060, SapurV1A.2187s0040, SapurV1A.0429s0150, SapurV1A.1422s0020, SapurV1A.0381s0180, SapurV1A.0832s0010, SapurV1A.0017s0910, SapurV1A.0804s0020, SapurV1A.0128s0060, SapurV1A.1217s0010, SapurV1A.0832s0020, SapurV1A.0680s0090, SapurV1A.0806s0130, SapurV1A.0221s0040, SapurV1A.0245s0120,
SapurV1A.0095s0730, SapurV1A.0598s0020, SapurV1A.0272s0250, SapurV1A.2308s0050, SapurV1A.2493s0020, SapurV1A.1011s0060, SapurV1A.0574s0130, SapurV1A.0866s0110, SapurV1A.0267s0160, SapurV1A.0573s0020, SapurV1A.0842s0150, SapurV1A.0184s0290, SapurV1A.0583s0010, SapurV1A.0300s0030, SapurV1A.0851s0060, SapurV1A.1801s0010, SapurV1A.0159s0330, SapurV1A.1237s0080, SapurV1A.0624s0130, SapurV1A.0520s0040, SapurV1A.0063s0140, SapurV1A.1278s0060, SapurV1A.0019s1080, SapurV1A.0223s0220, SapurV1A.0406s0020,
SapurV1A.0048s0840, SapurV1A.1349s0140, SapurV1A.0017s0900, SapurV1A.2731s0020, SapurV1A.0089s0490, SapurV1A.1554s0040, SapurV1A.0248s0310, SapurV1A.0274s0010, SapurV1A.0171s0230, SapurV1A.0285s0010, SapurV1A.0130s0260, SapurV1A.0031s0180, SapurV1A.0033s0680, SapurV1A.2947s0040, SapurV1A.0174s0320, SapurV1A.1342s0110, SapurV1A.0898s0010, SapurV1A.0068s0490, SapurV1A.3190s0020, SapurV1A.0168s0370, SapurV1A.0002s0760, SapurV1A.0016s0210, SapurV1A.0106s0360, SapurV1A.2815s0020, SapurV1A.1391s0060,
SapurV1A.0607s0130, SapurV1A.1037s0090, SapurV1A.0218s0200, SapurV1A.0171s0190, SapurV1A.0381s0030, SapurV1A.0048s0650, SapurV1A.0150s0310, SapurV1A.0166s0340, SapurV1A.0537s0090, SapurV1A.0001s2750, SapurV1A.4004s0010, SapurV1A.0347s0270, SapurV1A.5909s0010, SapurV1A.0140s0390, SapurV1A.0913s0030, SapurV1A.0852s0060, SapurV1A.0203s0070, SapurV1A.1463s0120, SapurV1A.3308s0010, SapurV1A.3218s0010, SapurV1A.0023s0490, SapurV1A.0578s0090, SapurV1A.0004s0520, SapurV1A.6246s0010, SapurV1A.0080s0470,
SapurV1A.0441s0230, SapurV1A.0025s0770, SapurV1A.0338s0010, SapurV1A.1080s0010, SapurV1A.0381s0020, SapurV1A.0019s1110, SapurV1A.0032s0060, SapurV1A.0036s0350, SapurV1A.0580s0210, SapurV1A.0164s0140, SapurV1A.4250s0010, SapurV1A.0090s0270, SapurV1A.0438s0070, SapurV1A.0187s0060, SapurV1A.2073s0010, SapurV1A.1200s0040, SapurV1A.0569s0160, SapurV1A.0466s0090, SapurV1A.0001s0180, SapurV1A.0815s0050, SapurV1A.0002s0670, SapurV1A.2954s0010, SapurV1A.2338s0020, SapurV1A.0370s0070, SapurV1A.0289s0050,
SapurV1A.0191s0040, SapurV1A.1026s0110, SapurV1A.0832s0080, SapurV1A.0023s0790, SapurV1A.1617s0010, SapurV1A.0050s0590, SapurV1A.1587s0020, SapurV1A.1751s0010, SapurV1A.0984s0120, SapurV1A.0698s0020, SapurV1A.2602s0010, SapurV1A.0235s0200, SapurV1A.4440s0010, SapurV1A.0335s0060, SapurV1A.0722s0110, SapurV1A.0288s0240, SapurV1A.1133s0020, SapurV1A.0139s0520, SapurV1A.0299s0280, SapurV1A.0905s0050, SapurV1A.1557s0030, SapurV1A.0975s0020, SapurV1A.0411s0070, SapurV1A.0858s0100, SapurV1A.1111s0040,
SapurV1A.0393s0200, SapurV1A.0549s0020, SapurV1A.0147s0100, SapurV1A.0006s0450, SapurV1A.4093s0010, SapurV1A.0613s0190, SapurV1A.2070s0030, SapurV1A.0008s0900, SapurV1A.0243s0480, SapurV1A.1098s0030, SapurV1A.2885s0020, SapurV1A.0010s1100, SapurV1A.0139s0530, SapurV1A.0097s0160, SapurV1A.0009s1090, SapurV1A.0195s0010, SapurV1A.0025s0670, SapurV1A.1464s0050, SapurV1A.0567s0020, SapurV1A.0037s0750, SapurV1A.0095s0210, SapurV1A.1443s0040, SapurV1A.3239s0020, SapurV1A.1553s0020, SapurV1A.0121s0140,
SapurV1A.0045s0440, SapurV1A.0625s0150, SapurV1A.0312s0150, SapurV1A.0326s0460, SapurV1A.0953s0100, SapurV1A.0015s0250, SapurV1A.0147s0150, SapurV1A.0025s0650, SapurV1A.0930s0120, SapurV1A.0406s0290, SapurV1A.0704s0010, SapurV1A.0153s0140, SapurV1A.0317s0180, SapurV1A.0295s0040, SapurV1A.1171s0050, SapurV1A.0842s0050, SapurV1A.0154s0340, SapurV1A.6248s0010, SapurV1A.0041s0480, SapurV1A.0295s0080, SapurV1A.1041s0020, SapurV1A.0234s0110, SapurV1A.1380s0020, SapurV1A.3092s0040, SapurV1A.1179s0040,
SapurV1A.0011s0430, SapurV1A.0966s0010, SapurV1A.0407s0050, SapurV1A.0016s1170, SapurV1A.1657s0060, SapurV1A.0677s0110, SapurV1A.0361s0150, SapurV1A.1459s0070, SapurV1A.2512s0030, SapurV1A.0149s0550, SapurV1A.0042s0440, SapurV1A.0037s0540, SapurV1A.0266s0500, SapurV1A.1327s0010, SapurV1A.4577s0010, SapurV1A.5129s0010, SapurV1A.1125s0030, SapurV1A.3757s0020, SapurV1A.0113s0310, SapurV1A.0001s0020, SapurV1A.0436s0180, SapurV1A.0003s1040, SapurV1A.0138s0040, SapurV1A.0118s0010, SapurV1A.0703s0040,
SapurV1A.0511s0190, SapurV1A.0057s0260, SapurV1A.0076s0220, SapurV1A.1349s0060, SapurV1A.0058s0100, SapurV1A.0336s0030, SapurV1A.0182s0160, SapurV1A.0333s0010, SapurV1A.0977s0060, SapurV1A.0595s0040, SapurV1A.1478s0010, SapurV1A.0587s0020, SapurV1A.0013s0080, SapurV1A.0161s0290, SapurV1A.0236s0420, SapurV1A.0653s0040, SapurV1A.2637s0010, SapurV1A.0410s0050, SapurV1A.0870s0060, SapurV1A.0247s0070, SapurV1A.0303s0020, SapurV1A.1571s0010, SapurV1A.0473s0170, SapurV1A.0020s0100, SapurV1A.0598s0030,
SapurV1A.0673s0050, SapurV1A.0086s0120, SapurV1A.1099s0050, SapurV1A.1468s0020, SapurV1A.0571s0100, SapurV1A.0090s0560, SapurV1A.0857s0020, SapurV1A.0395s0070, SapurV1A.0171s0220, SapurV1A.0066s0550, SapurV1A.1646s0030, SapurV1A.1532s0030, SapurV1A.0118s0570, SapurV1A.1505s0070, SapurV1A.1626s0020, SapurV1A.0678s0050, SapurV1A.0708s0260, SapurV1A.0453s0090, SapurV1A.0128s0510, SapurV1A.1148s0060, SapurV1A.0672s0070, SapurV1A.0360s0010, SapurV1A.1194s0030, SapurV1A.0195s0330, SapurV1A.2311s0030,
SapurV1A.1897s0020, SapurV1A.0002s0090, SapurV1A.0089s0280, SapurV1A.0787s0020, SapurV1A.0156s0120, SapurV1A.0204s0260, SapurV1A.0307s0150, SapurV1A.0581s0010, SapurV1A.0105s0120, SapurV1A.1082s0050, SapurV1A.1093s0090, SapurV1A.1290s0130, SapurV1A.0126s0120, SapurV1A.0201s0150, SapurV1A.1513s0030, SapurV1A.1535s0040, SapurV1A.0272s0050, SapurV1A.1349s0090, SapurV1A.0533s0320, SapurV1A.2986s0010, SapurV1A.4158s0010, SapurV1A.0114s0250, SapurV1A.1355s0040, SapurV1A.0035s0360, SapurV1A.3059s0010,
SapurV1A.0631s0080, SapurV1A.0089s0290, SapurV1A.0027s0850, SapurV1A.0428s0010, SapurV1A.0136s0050, SapurV1A.0357s0010, SapurV1A.0889s0030, SapurV1A.1655s0010, SapurV1A.0783s0120, SapurV1A.1124s0010, SapurV1A.0079s0550, SapurV1A.0147s0020, SapurV1A.0029s0620, SapurV1A.0039s0660, SapurV1A.0953s0080, SapurV1A.4324s0010, SapurV1A.0760s0060, SapurV1A.0897s0050, SapurV1A.0248s0260, SapurV1A.2517s0010, SapurV1A.0267s0120, SapurV1A.1521s0040, SapurV1A.3078s0010, SapurV1A.0017s0120, SapurV1A.0624s0140,
SapurV1A.0703s0050, SapurV1A.0239s0360, SapurV1A.0502s0080, SapurV1A.0885s0080, SapurV1A.0081s0070, SapurV1A.0083s0330, SapurV1A.1433s0040, SapurV1A.1597s0060, SapurV1A.0607s0140, SapurV1A.1028s0030, SapurV1A.0907s0050, SapurV1A.2801s0030, SapurV1A.0007s0330, SapurV1A.0056s0410, SapurV1A.0482s0040, SapurV1A.1785s0010, SapurV1A.0701s0190, SapurV1A.0189s0160, SapurV1A.0595s0010, SapurV1A.0001s0110, SapurV1A.0620s0080, SapurV1A.0609s0140, SapurV1A.0329s0200, SapurV1A.0919s0120, SapurV1A.1744s0050,
SapurV1A.0170s0060, SapurV1A.0827s0050, SapurV1A.1679s0010, SapurV1A.0449s0170, SapurV1A.3874s0010, SapurV1A.2088s0010, SapurV1A.0172s0180, SapurV1A.0312s0170, SapurV1A.0361s0130, SapurV1A.0277s0200, SapurV1A.0430s0260, SapurV1A.0001s0280, SapurV1A.0040s0230, SapurV1A.0587s0200, SapurV1A.0014s0670, SapurV1A.0053s0230, SapurV1A.2241s0040, SapurV1A.0132s0140, SapurV1A.0208s0150, SapurV1A.5857s0010, SapurV1A.0068s0460, SapurV1A.0084s0090, SapurV1A.0959s0020, SapurV1A.0689s0060, SapurV1A.0880s0020,
SapurV1A.0667s0100, SapurV1A.3225s0010, SapurV1A.0352s0220, SapurV1A.0132s0270, SapurV1A.0009s0090, SapurV1A.0061s0440, SapurV1A.0129s0390, SapurV1A.0024s0060, SapurV1A.0727s0010, SapurV1A.0004s0730, SapurV1A.0843s0150, SapurV1A.5852s0010, SapurV1A.0975s0100, SapurV1A.0207s0200, SapurV1A.0148s0090, SapurV1A.3440s0010, SapurV1A.0086s0050, SapurV1A.0114s0350, SapurV1A.0115s0450, SapurV1A.0359s0110, SapurV1A.1291s0040, SapurV1A.0276s0030, SapurV1A.0231s0230, SapurV1A.0842s0120, SapurV1A.0050s0690,
SapurV1A.0535s0090, SapurV1A.0259s0090, SapurV1A.0699s0240, SapurV1A.1040s0020, SapurV1A.1615s0010, SapurV1A.0018s0130, SapurV1A.0171s0200, SapurV1A.0483s0050, SapurV1A.1248s0060, SapurV1A.0458s0270, SapurV1A.0252s0130, SapurV1A.0266s0220, SapurV1A.0894s0080, SapurV1A.0364s0250, SapurV1A.1923s0050, SapurV1A.1177s0020, SapurV1A.0521s0060, SapurV1A.0533s0310, SapurV1A.1615s0070, SapurV1A.1981s0030, SapurV1A.0188s0410, SapurV1A.0546s0020, SapurV1A.2232s0020, SapurV1A.0003s0700, SapurV1A.0283s0220,
SapurV1A.0710s0140, SapurV1A.0373s0090, SapurV1A.1324s0020, SapurV1A.1345s0090, SapurV1A.0118s0440, SapurV1A.4898s0010, SapurV1A.2825s0030, SapurV1A.2329s0010, SapurV1A.1150s0050, SapurV1A.0027s0740, SapurV1A.0329s0060, SapurV1A.0127s0190, SapurV1A.1652s0010, SapurV1A.0651s0060, SapurV1A.0186s0440, SapurV1A.0027s0200, SapurV1A.0239s0350, SapurV1A.1098s0120, SapurV1A.0161s0110, SapurV1A.2986s0020, SapurV1A.0004s0880, SapurV1A.0508s0180, SapurV1A.0285s0250, SapurV1A.0439s0240, SapurV1A.0359s0120,
SapurV1A.0304s0070, SapurV1A.0136s0140, SapurV1A.1357s0040, SapurV1A.4183s0010, SapurV1A.0381s0010, SapurV1A.0133s0010, SapurV1A.0977s0030, SapurV1A.1229s0060, SapurV1A.1929s0040, SapurV1A.0213s0450, SapurV1A.0001s0060, SapurV1A.0005s0290, SapurV1A.3721s0030, SapurV1A.0036s0890, SapurV1A.0969s0040, SapurV1A.0053s0110, SapurV1A.1834s0030, SapurV1A.0176s0300, SapurV1A.0438s0110, SapurV1A.0139s0300, SapurV1A.0662s0070, SapurV1A.0646s0050, SapurV1A.0223s0340, SapurV1A.0256s0140, SapurV1A.1403s0030,
SapurV1A.0256s0130, SapurV1A.0566s0130, SapurV1A.1233s0060, SapurV1A.0378s0150, SapurV1A.0309s0100, SapurV1A.0426s0040, SapurV1A.1615s0040, SapurV1A.0984s0080, SapurV1A.0823s0090, SapurV1A.1030s0020, SapurV1A.0659s0050, SapurV1A.0281s0280, SapurV1A.2578s0010, SapurV1A.0025s0300, SapurV1A.0233s0340, SapurV1A.0292s0190, SapurV1A.1591s0030, SapurV1A.0218s0150, SapurV1A.0274s0050, SapurV1A.3357s0040, SapurV1A.1118s0030, SapurV1A.0247s0170, SapurV1A.0166s0140, SapurV1A.0169s0200, SapurV1A.0766s0150,
SapurV1A.0361s0110, SapurV1A.0690s0050, SapurV1A.0079s0180, SapurV1A.0105s0410, SapurV1A.0023s0220, SapurV1A.0456s0060, SapurV1A.0451s0020, SapurV1A.0123s0470, SapurV1A.0199s0030, SapurV1A.0157s0040, SapurV1A.0187s0430, SapurV1A.1430s0030, SapurV1A.0124s0470, SapurV1A.1349s0050, SapurV1A.0942s0130, SapurV1A.0275s0150, SapurV1A.4444s0010, SapurV1A.0009s0350, SapurV1A.6012s0010, SapurV1A.0952s0050, SapurV1A.1459s0090, SapurV1A.0593s0020, SapurV1A.0119s0270, SapurV1A.0635s0150, SapurV1A.0317s0130,
SapurV1A.1797s0050, SapurV1A.1791s0040, SapurV1A.1378s0040, SapurV1A.0263s0240, SapurV1A.0044s0110, SapurV1A.0518s0290, SapurV1A.0012s0950, SapurV1A.0243s0160, SapurV1A.0304s0270, SapurV1A.0066s0530, SapurV1A.0283s0280, SapurV1A.1075s0010, SapurV1A.5312s0010, SapurV1A.0676s0140, SapurV1A.0520s0010, SapurV1A.0120s0070, SapurV1A.0867s0100, SapurV1A.0281s0040, SapurV1A.2767s0010, SapurV1A.0285s0270, SapurV1A.0323s0200, SapurV1A.0150s0140, SapurV1A.0014s0220, SapurV1A.2487s0010, SapurV1A.0625s0100,
SapurV1A.0874s0050, SapurV1A.0587s0170, SapurV1A.0005s1060, SapurV1A.1031s0040, SapurV1A.0970s0070, SapurV1A.2835s0010, SapurV1A.0442s0250, SapurV1A.0243s0090, SapurV1A.0309s0260, SapurV1A.0550s0270, SapurV1A.0079s0230, SapurV1A.1123s0070, SapurV1A.1291s0030, SapurV1A.0256s0090, SapurV1A.0158s0080, SapurV1A.0101s0220, SapurV1A.2347s0020, SapurV1A.0058s0010, SapurV1A.4467s0010, SapurV1A.0042s0670, SapurV1A.0607s0200, SapurV1A.0009s0310, SapurV1A.0136s0240, SapurV1A.0017s0710, SapurV1A.0945s0010,
SapurV1A.4634s0020, SapurV1A.0670s0010, SapurV1A.0131s0100, SapurV1A.0474s0050, SapurV1A.0241s0090, SapurV1A.0031s0230

Regulon: SapurV1A.0054s0150 targets
